Organism: Ceratophyllum demersum
Source: MapMan bin assignment (PLAZA 5.0)

Genes assigned to this bin (1):
- CDE09G0814

MapMan bin: Coenzyme metabolism > tetrapyrrol biosynthesis > siroheme biosynthesis > uroporphyrinogen III methyltransferase
Identifier: 7.12.3.1
Parent bin: Coenzyme metabolism > tetrapyrrol biosynthesis > siroheme biosynthesis
